MapMan bin: Coenzyme metabolism > NAD/NADP biosynthesis > Preiss-Handler salvage pathway > nicotinamidase activities > nicotinamidase *(NIC2/3)
Species: Solanum tuberosum
Database: MapMan bin assignment (Mercator4 v7, UniTato)
Identifier: 7.9.2.1.2
Parent bin: Coenzyme metabolism > NAD/NADP biosynthesis > Preiss-Handler salvage pathway > nicotinamidase activities

Genes assigned to this bin (1):
- Soltu.DM.01G003330
